Organism: Coffea canephora
Source: MapMan bin assignment (PLAZA 5.0)

Genes assigned to this bin (1):
- Cc11_g06580

MapMan bin: Cell cycle organisation > cell cycle control > cyclin-dependent regulation > cyclin activities > cyclin (SDS)
Identifier: 13.1.1.1.11
Parent bin: Cell cycle organisation > cell cycle control > cyclin-dependent regulation > cyclin activities
